NAD(+) biosynthesis in Rattus norvegicus

Class: Cofactor biosynthesis. Proteins placed by automatic annotation (unreviewed entries).

Sub-pathway: nicotinamide D-ribonucleotide from 5-phospho-alpha-D-ribose 1-diphosphate and nicotinamide
Step 1 of 1: nicotinamide phosphoribosyltransferase (EC 2.4.2.12). Genes: Nampt (A0A0G2K0I3)
  beta-nicotinamide D-ribonucleotide + diphosphate = 5-phospho-alpha-D-ribose 1-diphosphate + nicotinamide + H(+) [RHEA:16149]

Sub-pathway: nicotinate D-ribonucleotide from nicotinate
Step 1 of 1: nicotinate phosphoribosyltransferase (EC 6.3.4.21). Genes: Naprt (G3V709)
  5-phospho-alpha-D-ribose 1-diphosphate + nicotinate + ATP + H2O = nicotinate beta-D-ribonucleotide + ADP + phosphate + diphosphate [RHEA:36163]

Sub-pathway: quinolinate from L-kynurenine
Step 1 of 3: kynurenine 3-monooxygenase (EC 1.14.13.9). Genes: Kmo (A0A8I6AUG8)
  L-kynurenine + NADPH + O2 + H(+) = 3-hydroxy-L-kynurenine + NADP(+) + H2O [RHEA:20545]
Step 2 of 3: kynureninase (EC 3.7.1.3). Genes: Kynu (A0A8I5ZW86)
  L-kynurenine + H2O = anthranilate + L-alanine + H(+) [RHEA:16813]
  3-hydroxy-L-kynurenine + H2O = 3-hydroxyanthranilate + L-alanine + H(+) [RHEA:25143]
Step 2 of 3: kynureninase (EC 3.7.1.3). Genes: Kynu (A0A8L2QQS0)
  3-hydroxy-L-kynurenine + H2O = 3-hydroxyanthranilate + L-alanine + H(+) [RHEA:25143]
  L-kynurenine + H2O = anthranilate + L-alanine + H(+) [RHEA:16813]
Step 3 of 3: 3-hydroxyanthranilate 3,4-dioxygenase (EC 1.13.11.6). Genes: Haao (A0A0G2JSV5)
  3-hydroxyanthranilate + O2 = (2Z,4Z)-2-amino-3-carboxymuconate 6-semialdehyde [RHEA:17953]

Sub-pathway: nicotinate D-ribonucleotide from quinolinate
Step 1 of 1: nicotinate-nucleotide diphosphorylase (carboxylating) (EC 2.4.2.19). Genes: Qprt (A0A8I5ZY87)
  nicotinate beta-D-ribonucleotide + CO2 + diphosphate = quinolinate + 5-phospho-alpha-D-ribose 1-diphosphate + 2 H(+) [RHEA:12733]

Sub-pathway: deamido-NAD(+) from nicotinate D-ribonucleotide
Step 1 of 1: nicotinate-nucleotide adenylyltransferase (EC 2.7.7.18); nicotinamide-nucleotide adenylyltransferase (EC 2.7.7.1). Genes: Nmnat1 (A0JPJ0), Nmnat2 (F1LPZ7), Nmnat3 (F7F588)
  nicotinate beta-D-ribonucleotide + ATP + H(+) = deamido-NAD(+) + diphosphate [RHEA:22860]
  beta-nicotinamide D-ribonucleotide + ATP + H(+) = diphosphate + NAD(+) [RHEA:21360]

Sub-pathway: NAD(+) from deamido-NAD(+) (L-Gln route)
Step 1 of 1: NAD(+) synthase (glutamine-hydrolyzing) (EC 6.3.5.1). Genes: Nadsyn1 (A0A8I5ZP01)
  deamido-NAD(+) + L-glutamine + ATP + H2O = L-glutamate + AMP + diphosphate + NAD(+) + H(+) [RHEA:24384]

Not placed at a step:
Other members. Genes: Nmnat1 (A0ACM8QBB4)
